A KEGG organism pathway
Organism: Nocardioides faecalis (Prokaryotes > Bacteria > Actinomycetota > Nocardioides)
Genes are placed on KEGG's reference pathway by orthology. The organism may not use every step.

[Genes]
  KG111_00120: peptidylprolyl isomerase [K03767; EC 5.2.1.8]

This pathway is Viral life cycle - HIV-1 - Nocardioides faecalis.
KEGG pathway nfc03250
Class: Genetic Information Processing > Information processing in viruses
